Chondroitin sulfate biosynthesis in Strix occidentalis caurina

Class: Glycan metabolism. Proteins placed by automatic annotation (unreviewed entries).

Member: protein xylosyltransferase (EC 2.4.2.26). Genes: ENSSOCG00000009009.1 (A0A8D0F9R0), ENSSOCG00000010502.1 (A0A8D0FA52)
  L-seryl-[protein] + UDP-alpha-D-xylose = 3-O-(beta-D-xylosyl)-L-seryl-[protein] + UDP + H(+) [RHEA:50192]
